Pathway: Pyrimidine metabolism - Pseudorca crassidens (false killer whale)
KEGG pathway pcrs00240
Organism: Pseudorca crassidens (false killer whale)
Projected from a reference pathway through KEGG orthologs, so not all of it need apply to this organism.
Only part of this genome's gene assignments is listed here.
Class: Metabolism > Nucleotide metabolism

[Reactions]
- L-Glutamine => Carbamoyl phosphate. 2 ATP + L-Glutamine + HCO3- + H2O <=> 2 ADP + Orthophosphate + L-Glutamate + Carbamoyl phosphate (R00575, EC 6.3.5.5). Catalysed by carbamoyl-phosphate synthase / aspartate carbamoyltransferase / dihydroorotase: CAD (137205355).
- Carbamoyl phosphate => N-Carbamoyl-L-aspartate. Carbamoyl phosphate + L-Aspartate <=> Orthophosphate + N-Carbamoyl-L-aspartate (R01397, EC 2.1.3.2). Catalysed by carbamoyl-phosphate synthase / aspartate carbamoyltransferase / dihydroorotase: CAD.
- N-Carbamoyl-L-aspartate <=> (S)-Dihydroorotate. (S)-Dihydroorotate + H2O <=> N-Carbamoyl-L-aspartate (R01993, EC 3.5.2.3). Catalysed by carbamoyl-phosphate synthase / aspartate carbamoyltransferase / dihydroorotase: CAD.
- UDP => dUDP. dUDP + Thioredoxin disulfide + H2O <=> Thioredoxin + UDP (R02018, EC 1.17.4.1). Catalysed by ribonucleoside-diphosphate reductase subunit M2: RRM2 (137205470), RRM2B (137210014).
- dTMP => dTDP. ATP + dTMP <=> ADP + dTDP (R02094, EC 2.7.4.9). Catalysed by dTMP kinase: DTYMK (137225997).
- UMP => Uridine. UMP + H2O <=> Uridine + Orthophosphate (R00963, EC 3.1.3.5). Catalysed by 5'-nucleotidase: NT5C1B (137205437), NT5DC4 (137205787), NT5C2 (137208814), NT5M (137211709), NT5C (137212109), NT5C1A (137218567).
- Uridine => UMP. ATP + Uridine <=> ADP + UMP (R00964, EC 2.7.1.48). Catalysed by uridine kinase: UCKL1 (137208209), UCK2 (137219631), UCK1 (137227323).
- Uridine => UMP. UTP + Uridine <=> UDP + UMP (R00967). Catalysed by uridine kinase: UCKL1, UCK2, UCK1.
- Uridine => UMP. GTP + Uridine <=> GDP + UMP (R00968, EC 2.7.1.48). Catalysed by uridine kinase: UCKL1, UCK2, UCK1.
- Uridine => UMP. ITP + Uridine <=> IDP + UMP (R00970). Catalysed by uridine kinase: UCKL1, UCK2, UCK1.
- Uridine <=> Uracil. Uridine + Orthophosphate <=> Uracil + alpha-D-Ribose 1-phosphate (R01876, EC 2.4.2.3). Catalysed by uridine phosphorylase: UPP2 (137226625), UPP1 (137228771).
- Uridine => UMP. dGTP + Uridine <=> dGDP + UMP (R01880). Catalysed by uridine kinase: UCKL1, UCK2, UCK1.
- Uridine => UMP. dTTP + Uridine <=> dTDP + UMP (R02097). Catalysed by uridine kinase: UCKL1, UCK2, UCK1.
- Uridine => UMP. dCTP + Uridine <=> dCDP + UMP (R02327). Catalysed by uridine kinase: UCKL1, UCK2, UCK1.
- Uridine => UMP. dUTP + Uridine <=> dUDP + UMP (R02332). Catalysed by uridine kinase: UCKL1, UCK2, UCK1.
- dUMP => dUDP. ATP + dUMP <=> ADP + dUDP (R02098, EC 2.7.4.9). Catalysed by dTMP kinase: DTYMK.
- dUMP => Deoxyuridine. dUMP + H2O <=> Deoxyuridine + Orthophosphate (R02102, EC 3.1.3.5). Catalysed by 5'-nucleotidase: NT5C1B, NT5DC4, NT5C2, NT5M, NT5C, NT5C1A.
- Deoxyuridine <=> Uracil. Deoxyuridine + Orthophosphate <=> Uracil + 2-Deoxy-D-ribose 1-phosphate (R02484, EC 2.4.2.3). Catalysed by uridine phosphorylase: UPP2, UPP1.
- dTMP => Thymidine. dTMP + H2O <=> Thymidine + Orthophosphate (R01569, EC 3.1.3.5). Catalysed by 5'-nucleotidase: NT5C1B, NT5DC4, NT5C2, NT5M, NT5C, NT5C1A.
- dTTP => dTMP. dTTP + H2O <=> dTMP + Diphosphate (R11323, EC 3.6.1.9). Catalysed by ectonucleotide pyrophosphatase/phosphodiesterase family member 1/3: ENPP1 (137204535), ENPP3 (137204971).
- UTP => UMP. UTP + H2O <=> UMP + Diphosphate (R00662, EC 3.6.1.9). Catalysed by ectonucleotide pyrophosphatase/phosphodiesterase family member 1/3: ENPP1, ENPP3.
- CTP => CMP. CTP + H2O <=> CMP + Diphosphate (R00515, EC 3.6.1.9). Catalysed by ectonucleotide pyrophosphatase/phosphodiesterase family member 1/3: ENPP1, ENPP3.
- Cytidine => CMP. ATP + Cytidine <=> ADP + CMP (R00513, EC 2.7.1.48). Catalysed by uridine kinase: UCKL1, UCK2, UCK1.
- CMP => Cytidine. CMP + H2O <=> Cytidine + Orthophosphate (R00511, EC 3.1.3.5). Catalysed by 5'-nucleotidase: NT5C1B, NT5DC4, NT5C2, NT5M, NT5C, NT5C1A.
- Cytidine => CMP. UTP + Cytidine <=> UDP + CMP (R00516). Catalysed by uridine kinase: UCKL1, UCK2, UCK1.
- CDP => dCDP. dCDP + Thioredoxin disulfide + H2O <=> Thioredoxin + CDP (R02024, EC 1.17.4.1). Catalysed by ribonucleoside-diphosphate reductase subunit M2: RRM2, RRM2B.
- dCMP => Deoxycytidine. dCMP + H2O <=> Deoxycytidine + Orthophosphate (R01664, EC 3.1.3.5). Catalysed by 5'-nucleotidase: NT5C1B, NT5DC4, NT5C2, NT5M, NT5C, NT5C1A.
- Deoxycytidine => Deoxyuridine. Deoxycytidine + H2O <=> Deoxyuridine + Ammonia (R02485, EC 3.5.4.5). Catalysed by cytidine deaminase: CDA (137216754).
- Cytidine => CMP. GTP + Cytidine <=> GDP + CMP (R00517, EC 2.7.1.48). Catalysed by uridine kinase: UCKL1, UCK2, UCK1.
- Cytidine => CMP. dATP + Cytidine <=> dADP + CMP (R01548). Catalysed by uridine kinase: UCKL1, UCK2, UCK1.
- Cytidine => Uridine. Cytidine + H2O <=> Uridine + Ammonia (R01878, EC 3.5.4.5). Catalysed by cytidine deaminase: CDA.
- Cytidine => CMP. dGTP + Cytidine <=> dGDP + CMP (R02091). Catalysed by uridine kinase: UCKL1, UCK2, UCK1.
- Cytidine => CMP. dCTP + Cytidine <=> dCDP + CMP (R02371). Catalysed by uridine kinase: UCKL1, UCK2, UCK1.
- Cytidine => CMP. dUTP + Cytidine <=> dUDP + CMP (R02372). Catalysed by uridine kinase: UCKL1, UCK2, UCK1.
